A KEGG organism pathway
Organism: Spiroplasma alleghenense (Prokaryotes > Bacteria > Mycoplasmatota > Spiroplasma)
Derived from the reference map by orthology, which does not show that the pathway is active here.

[Reactions]
* Carbamoyl phosphate => L-Citrulline. Carbamoyl phosphate + L-Ornithine <=> Orthophosphate + L-Citrulline (R01398, EC 2.1.3.3). Catalysed by ornithine carbamoyltransferase: arcB (SALLE_v1c05210).
* Ammonia <=> Carbamoyl phosphate. ATP + Ammonia + HCO3- <=> ADP + Carbamoyl phosphate + H2O (R00150, EC 2.7.2.2). Catalysed by carbamate kinase: arcC (SALLE_v1c05190).
* L-Arginine <=> L-Citrulline. L-Arginine + H2O <=> L-Citrulline + Ammonia (R00552, EC 3.5.3.6). Catalysed by arginine deiminase: arcA (SALLE_v1c05220).

This pathway is Arginine biosynthesis - Spiroplasma alleghenense.
KEGG pathway salx00220
Class: Metabolism > Amino acid metabolism
